Organism: Dioscorea dumetorum
Source: MapMan bin assignment (PLAZA 5.0)

Component COI (4):
DDU602G0009, DDU171G0049, DDU171G0051, DDU602G0010

Component JAZ (3):
DDU771G0011, DDU440G0156, DDU550G0180

MapMan bin: Phytohormone action > jasmonic acid > perception and signal transduction > receptor complex
Identifier: 11.7.2.1
Parent bin: Phytohormone action > jasmonic acid > perception and signal transduction
Child terms with annotated genes: Phytohormone action > jasmonic acid > perception and signal transduction > receptor complex > component COI (4); Phytohormone action > jasmonic acid > perception and signal transduction > receptor complex > component JAZ (3)
